MapMan bin: Cellular respiration > oxidative phosphorylation > NADH dehydrogenase complex > non-core modules > alpha subcomplex > component NDUFA6/B14
Species: Oryza sativa Japonica Group
Database: MapMan bin assignment (MapMan store resource 541)
Identifier: 2.4.1.4.1.5
Parent bin: Cellular respiration > oxidative phosphorylation > NADH dehydrogenase complex > non-core modules > alpha subcomplex

Genes assigned to this bin (1):
- LOC4344058 (NADH dehydrogenase [ubiquinone] 1 alpha subcomplex subunit 6)
